GMP biosynthesis in Candidatus Nitrosoglobus terrae

Class: Purine metabolism. Proteins placed by automatic annotation (unreviewed entries).

Sub-pathway: GMP from XMP (L-Gln route)
Step 1 of 1: GMP synthase (glutamine-hydrolyzing) (EC 6.3.5.2). Genes: guaA (TAO_1702, A0A1Q2SPM3)
  XMP + L-glutamine + ATP + H2O = GMP + L-glutamate + AMP + diphosphate + 2 H(+) [RHEA:11680]
